Organism: Mycobacterium novum. Proteins placed by automatic annotation (unreviewed entries).

Member: coproporphyrinogen III oxidase (coproporphyrin-forming) (EC 1.3.3.15). Genes: hemY (MNVM_36250, A0A7I7JTD5)
  coproporphyrinogen III + 3 O2 = coproporphyrin III + 3 H2O2 [RHEA:43436]
Member: coproporphyrin ferrochelatase (EC 4.99.1.9). Genes: hemH (MNVM_38220, A0A7I7JU15)
  Fe-coproporphyrin III + 2 H(+) = coproporphyrin III + Fe(2+) [RHEA:49572]

Pathway: protoheme biosynthesis (porphyrin-containing compound metabolism) in Mycobacterium novum.
